EMBL GEMs Shewanella piezotolerans WP3: Fatty Acid Metabolism
Organism: Shewanella piezotolerans WP3
6 reactions and 6 genes.
The model file names no subsystems; reactions are grouped by the subsystem or pathway that their identifiers have in BiGG, VMH, KEGG or MetaCyc, so a group may be only a fragment of its pathway.

reaction | equation | compartment | EC | gene rule | PMID
DESAT16: Palmitoyl CoA desaturase  n C160CoA   n C161CoA | H+ + NADPH + O2 + Palmitoyl-CoA (n-C16:0CoA) → 2 H2O + Hexadecenoyl-CoA (n-C16:1CoA) + NADP+ | cytosol | 1.14.19.1 | WP_020910431.1 | -
DESAT18: Stearoyl CoA desaturase  n C180CoA   n C181CoA | H+ + NADPH + O2 + Stearoyl-CoA (n-C18:0CoA) → 2 H2O + NADP+ + Octadecenoyl-CoA (n-C18:1CoA) | cytosol | 1.14.19.1 | WP_020910431.1 | -
FAO2: Fatty acid oxidation (n-C16:0) | ATP + 8 CoA + 7 FAD + 7 H2O + Hexadecanoate (n-C16:0) + 7 NAD+ → 8 Acetyl-CoA + AMP + 7 FADH2 + 7 H+ + 7 NADH + Diphosphate | cytosol | - | WP_020910266.1 and WP_020910267.1 and WP_020912395.1 and WP_044555838.1 | -
FAO3: Fatty acid oxidation (octadecanoate) | ATP + 9 CoA + 8 FAD + 8 H2O + 8 NAD+ + Octadecanoate (n-C18:0) → 9 Acetyl-CoA + AMP + 8 FADH2 + 8 H+ + 8 NADH + Diphosphate | cytosol | - | WP_020910266.1 and WP_020910267.1 and WP_020912395.1 and WP_044555838.1 | -
FAS140: Fatty acid synthase  n C140 | Dodecanoate (n-C12:0) + 3 H+ + Malonyl-CoA + 2 NADPH → CO2 + CoA + H2O + 2 NADP+ + Tetradecanoate (n-C14:0) | cytosol | 2.3.1.85 | WP_020913955.1 | -
FAO1: Fatty acid oxidation (tetradecanoate) | ATP + 7 CoA + 6 FAD + 6 H2O + 6 NAD+ + Tetradecanoate (n-C14:0) → 7 Acetyl-CoA + AMP + 6 FADH2 + 6 H+ + 6 NADH + Diphosphate | cytosol | - | WP_020910266.1 and WP_020910267.1 and WP_020912395.1 and WP_044555838.1 | -

Genes: WP_020910431.1, WP_020910266.1, WP_020910267.1, WP_020912395.1, WP_044555838.1, WP_020913955.1